EMBL GEMs Lactobacillus bombicola R 53102: Amino acids and related molecules
Organism: Lactobacillus bombicola R 53102
8 reactions and 5 genes.
The model file names no subsystems; reactions are grouped by the subsystem or pathway that their identifiers have in BiGG, VMH, KEGG or MetaCyc, so a group may be only a fragment of its pathway.

- Acetyl-CoA + H2O + 2,3,4,5-Tetrahydrodipicolinate -> Coenzyme A + N Acetyl L 2 amino 6 oxopimelate in the cytosol. Tetrahydrodipicolinate acetyltransferase (EC 2.3.1.-, 2.3.1.89), encoded by WP_090092639.1.
- L-Glutamate + N Acetyl L 2 amino 6 oxopimelate -> 2-Oxoglutarate + N6 Acetyl LL 2 6 diaminopimelate in the cytosol. Acetyl L L diaminopimelate aminotransferase, encoded by WP_090092632.1.
- H2O + N6 Acetyl LL 2 6 diaminopimelate <-> LL-2,6-Diaminoheptanedioate + Acetate in the cytosol. N6 acetyl LL 2 6 diaminoheptanedioate amidohydrolase, encoded by WP_090092637.1.
- H2O + S-Ribosyl-L-homocysteine -> L-Homocysteine + D-Ribose in the cytosol. 5 deoxyribos 5 ylhomocysteinase (EC 4.4.1.21), no gene assigned.
- Reduced thioredoxin + L methionine R oxide -> H2O + L-Methionine + Oxidized thioredoxin in the cytosol. L methionine R oxide reductase  trdrd, encoded by WP_090092018.1.
- Hydrogen peroxide + L-Methionine -> H2O + L methionine R oxide in the cytosol. L methionine R oxide  H2O2, encoded by WP_090092018.1.
- Hydrogen peroxide + L-Methionine -> H2O + L Methionine S oxide in the cytosol. L methionine S oxide reductase  H2O2, encoded by WP_090092011.1.
- Reduced thioredoxin + L Methionine S oxide -> H2O + L-Methionine + Oxidized thioredoxin in the cytosol. L methionine S oxide reductase  trdrd (EC 1.8.4.13, 1.8.4.14), encoded by WP_090092011.1.

Genes: WP_090092637.1, WP_090092639.1, WP_090092632.1, WP_090092018.1, WP_090092011.1